Heparan sulfate biosynthesis in Tigriopus californicus

Class: Glycan metabolism. Proteins placed by automatic annotation (unreviewed entries).

Member: protein xylosyltransferase (EC 2.4.2.26). Genes: TCAL_03549 (A0A553NCN3)
  L-seryl-[protein] + UDP-alpha-D-xylose = 3-O-(beta-D-xylosyl)-L-seryl-[protein] + UDP + H(+) [RHEA:50192]
Other members. Genes: TCAL_07047 (A0A553PN96)
